Histidine metabolism in Pseudoalteromonas sp. (strain SM9913)
Subsystem of Path2Models BMID000000141765, a genome-scale metabolic model of Pseudoalteromonas sp. (strain SM9913). It holds 20 reactions and 24 genes.
The model assigns no subsystems; reactions are grouped by the KEGG pathway of their KEGG reaction, so a group may be only a fragment of its pathway. Arrows are two-way because the pipeline did not curate directions.

1. 4-imidazolone-5-propanoate amidohydrolase (MNXR55662_i), EC 3.5.2.7
   H(+) + H2O + 4-Imidazolone-5-propanoate <-> H(+) + N-formimidoyl-L-glutamate(1-)  (intracellular)
   Genes: PSM_A0289 or MetaCyc_GH93_296_MONOMER

2. N-Formimino-L-glutamate formiminohydrolase (MNXR33152_i), EC 3.5.3.8
   H2O + N-formimidoyl-L-glutamate(1-) <-> formamide + L-glutamate  (intracellular)
   Genes: MetaCyc_GH93_298_MONOMER

3. 5-Amino-2-oxopentanoate:2-oxoglutarate aminotransferase (MNXR31722_i), EC 2.6.1.9
   3-(imidazol-4-yl)-2-oxopropyl phosphate(2-) + L-glutamate <-> L-histidinol phosphate(1-) + 2-oxoglutarate  (intracellular)
   Genes: PSM_B0571 or MetaCyc_GH93_3747_MONOMER

4. R00270 (MNXR14553_i)
   H(+) + H2O + 4-oxoglutaramate <-> H(+) + NH4(+) + 2-oxoglutarate  (intracellular)

5. L-histidine ammonia-lyase (urocanate-forming) (MNXR2963_i), EC 4.3.1.3
   NH4(+) + trans-urocanate <-> L-histidine zwitterion  (intracellular)
   Genes: PSM_A0286 or MetaCyc_GH93_293_MONOMER

6. L-histidinal:NAD+ oxidoreductase (MNXR59227_i), EC 1.1.1.23
   H2O + L-histidinal + NAD(+) <-> 2 H(+) + NADH(2-) + L-histidine zwitterion  (intracellular)
   Genes: PSM_B0572 or MetaCyc_GH93_3748_MONOMER

7. Imidazole acetaldehyde:NAD+ oxidoreductase (MNXR3098_i), EC 1.2.1.3
   2 H(+) + NADH(2-) + imidazole-4-acetate <-> imidazole-4-acetaldehyde + H2O + NAD(+)  (intracellular)
   Genes: PSM_B0267 or MetaCyc_GH93_3446_MONOMER

8. L-Histidinol:NAD+ oxidoreductase (MNXR58251_i), EC 1.1.1.23
   H(+) + NADH(2-) + L-histidinal <-> L-histidinol(1+) + NAD(+)  (intracellular)
   Genes: PSM_B0572 or MetaCyc_GH93_3748_MONOMER

9. L-Histidinol-phosphate phosphohydrolase (MNXR2969_i), EC 3.1.3.15
   L-histidinol(1+) + phosphate <-> L-histidinol phosphate(1-) + H2O  (intracellular)
   Genes: PSM_B0570 or MetaCyc_GH93_3746_MONOMER

10. N-Methylhistamine:oxygen oxidoreductase (deaminating) (copper-containing) (MNXR3522_i), EC 1.4.3.4
   H2O + N(tele)-methylhistaminium + dioxygen <-> NH4(+) + hydrogen peroxide + 1-methylimidazole-4-acetaldehyde  (intracellular)
   Genes: PSM_A1719

11. N-Formimino-L-glutamate iminohydrolase (MNXR2274_i), EC 3.5.3.13
   H2O + N-formimidoyl-L-glutamate(1-) <-> N-formyl-L-glutamate(2-) + NH4(+)  (intracellular)

12. N-Formyl-L-glutamate amidohydrolase (MNXR31971_i), EC 3.5.1.68
   formate + L-glutamate <-> N-formyl-L-glutamate(2-) + H2O  (intracellular)

13. R04558 (MNXR31741_i), EC 2.4.2.-, 4.1.3.-
   H(+) + D-erythro-1-(imidazol-4-yl)glycerol 3-phosphate(2-) + 5-amino-1-(5-phospho-D-ribosyl)imidazole-4-carboxamide(2-) + L-glutamate <-> 5-[(5-phospho-1-deoxy-D-ribulos-1-ylimino)methylamino]-1-(5-phospho-D-ribosyl)imidazole-4-carboxamide + L-glutamine zwitterion  (intracellular)
   Genes: PSM_B0561 or PSM_B0569 or MetaCyc_GH93_3737_MONOMER

14. N-(5'-Phospho-D-ribosylformimino)-5-amino-1- (5''-phospho-D-ribosyl)-4-imidazolecarboxamide ketol-isomerase (MNXR4439_i), EC 5.3.1.16
   1-(5-phospho-D-ribosyl)-5-[(5-phospho-D-ribosylamino)methylideneamino]imidazole-4-carboxamide(4-) <-> 5-[(5-phospho-1-deoxy-D-ribulos-1-ylimino)methylamino]-1-(5-phospho-D-ribosyl)imidazole-4-carboxamide  (intracellular)
   Genes: PSM_B0568 or MetaCyc_GH93_3744_MONOMER

15. 4,5-Dihydro-4-oxo-5-imidazolepropanoate hydro-lyase (MNXR56038_i), EC 4.2.1.49
   H(+) + 4-Imidazolone-5-propanoate <-> H(+) + H2O + trans-urocanate  (intracellular)
   Genes: PSM_A0287 or MetaCyc_GH93_294_MONOMER

16. 1-(5-phospho-D-ribosyl)-ATP:diphosphate phospho-alpha-D-ribosyl-transferase (MNXR55088_i), EC 2.4.2.17
   ATP + 5-phosphoribosyl diphosphate <-> diphosphate(3-) + 1-(5-phospho-D-ribosyl)-ATP  (intracellular)
   Genes: PSM_B0573 or MetaCyc_GH93_3749_MONOMER

17. Phosphoribosyl-ATP pyrophosphohydrolase (MNXR4426_i), EC 3.6.1.31
   H(+) + diphosphate(3-) + 1-(5-phosphoribosyl)-5'-AMP <-> 1-(5-phospho-D-ribosyl)-ATP + H2O  (intracellular)
   Genes: PSM_B0560 or MetaCyc_GH93_3748_MONOMER

18. D-erythro-1-(Imidazol-4-yl)glycerol 3-phosphate hydro-lyase (MNXR3090_i), EC 4.2.1.19
   3-(imidazol-4-yl)-2-oxopropyl phosphate(2-) + H2O <-> D-erythro-1-(imidazol-4-yl)glycerol 3-phosphate(2-)  (intracellular)
   Genes: PSM_B0570 or MetaCyc_GH93_3746_MONOMER

19. 1-(5-phospho-D-ribosyl)-AMP 1,6-hydrolase (MNXR4424_i), EC 3.5.4.19
   1-(5-phospho-D-ribosyl)-5-[(5-phospho-D-ribosylamino)methylideneamino]imidazole-4-carboxamide(4-) <-> 1-(5-phosphoribosyl)-5'-AMP + H2O  (intracellular)
   Genes: PSM_B0560 or MetaCyc_GH93_3748_MONOMER

20. R04282 (MNXR59621_i)
   H(+) + H2O + 4-Imidazolone-5-propanoate <-> H(+) + formyl-isoglutamine  (intracellular)

Genes: PSM_A0289, MetaCyc_GH93_296_MONOMER, PSM_A0287, MetaCyc_GH93_294_MONOMER, PSM_A0286, MetaCyc_GH93_293_MONOMER, PSM_B0267, MetaCyc_GH93_3446_MONOMER, PSM_A1719, PSM_B0573, MetaCyc_GH93_3749_MONOMER, PSM_B0572, MetaCyc_GH93_3748_MONOMER, PSM_B0570, MetaCyc_GH93_3746_MONOMER, PSM_B0571, MetaCyc_GH93_3747_MONOMER, PSM_B0568, MetaCyc_GH93_3744_MONOMER, PSM_B0560, PSM_B0561, PSM_B0569, MetaCyc_GH93_3737_MONOMER, MetaCyc_GH93_298_MONOMER